Organism: Erwinia billingiae Eb661. Proteins placed by automatic annotation (unreviewed entries).

Member: apolipoprotein N-acyltransferase (EC 2.3.1.269). Genes: lnt (EbC_12600, D8MPN4)
  N-terminal S-1,2-diacyl-sn-glyceryl-L-cysteinyl-[lipoprotein] + a glycerophospholipid = N-acyl-S-1,2-diacyl-sn-glyceryl-L-cysteinyl-[lipoprotein] + a 2-acyl-sn-glycero-3-phospholipid + H(+) [RHEA:48228]

Pathway: lipoprotein biosynthesis (N-acyl transfer) (protein modification) in Erwinia billingiae Eb661.
